Organism: Candidatus Pristimantibacillus lignocellulolyticus, genome GCA_023639215.1 (Bacilli); 12 of 18 orthologous groups of one pathway present.

- Pgi, Glucose-6-phosphate isomerase (COG0166; EC 5.3.1.9): NAG76_12930 (URN92754.1, 449 aa)
- OxdD, Oxalate decarboxylase/archaeal phosphoglucose isomerase (COG2140; EC 5.3.1.9): NAG76_06160 (URN95827.1, 397 aa)
- PfkA, 6-phosphofructokinase, ATP- or PPi-dependent (COG0205; EC 2.7.1.11;EC 2.7.1.90): NAG76_21695 (URN94401.1, 322 aa)
- RbsK, 6-phosphofructokinase, ribokinase family (COG0524; EC 2.7.1.11): NAG76_09625 (URN96451.1, 297 aa), NAG76_14145 (URN92981.1, 658 aa), NAG76_14185 (URN92988.1, 297 aa), NAG76_16295 (URN93381.1, 292 aa), NAG76_19840 (URN94049.1, 402 aa), NAG76_19900 (URN94061.1, 337 aa), NAG76_23140 (URN94677.1, 338 aa)
- Fba, Fructose bisphosphate aldolase, class II (COG0191; EC 4.1.2.13): NAG76_05085 (URN95620.1, 285 aa)
- FbaB, Fructose bisphosphate aldolase, class IA (COG1830; EC 4.1.2.13): NAG76_19845 (URN94050.1, 281 aa)
- TpiA, Triosephosphate isomerase (COG0149; EC 5.3.1.1): NAG76_04370 (URN95499.1, 251 aa)
- GapA, Glyceraldehyde-3-phosphate dehydrogenase (COG0057; EC 1.2.1.12): NAG76_04380 (URN95501.1, 334 aa)
- Pgk, 3-phosphoglycerate kinase (COG0126; EC 2.7.2.3): NAG76_04375 (URN95500.1, 393 aa)
- GpmI, Phosphoglycerate mutase, BPG-independent (COG0696; EC 5.4.2.12): NAG76_04365 (URN95498.1, 511 aa)
- Eno, Enolase (COG0148; EC 4.2.1.11): NAG76_04360 (URN95497.1, 430 aa)
- PykF, Pyruvate kinase (COG0469; EC 2.7.1.40): NAG76_13385 (URN92836.1, 584 aa), NAG76_18840 (URN93862.1, 472 aa)
Not found in this genome: Glk (COG0837), Hxk (COG5026), Pfk2 (COG4809), Fba1 (COG3588), GpmA (COG0588), ApgM (COG3635)

Pathway or system: Glycolysis.
